Lipid metabolism > glycerolipid synthesis > phosphatidylethanolamine > CDP-ethanolamine pathway > CTP:phosphorylethanolamine cytidylyltransferase
Ostreococcus lucimarinus, MapMan bin assignment (Mercator4 X4, Ensembl Plants 39)

Identifier: 5.2.2.1.3
Parent bin: Lipid metabolism > glycerolipid synthesis > phosphatidylethanolamine > CDP-ethanolamine pathway

Genes assigned to this bin (1):
- OSTLU_33520 (predicted protein)
